Organism: Lonicera japonica
Source: MapMan bin assignment (PLAZA 5.0)

Genes assigned to this bin (2):
- Lj3C1051T18
- Lju41C35G6

MapMan bin: Nucleotide metabolism > deoxynucleotides > catabolism > deoxyguanidine triphosphatase (VEN4)
Identifier: 6.3.3.3
Parent bin: Nucleotide metabolism > deoxynucleotides > catabolism
